A KEGG organism pathway
Organism: Actinomycetospora sp. NBC_00405 (Prokaryotes > Bacteria > Actinomycetota > Actinomycetospora)
The steps and any description are KEGG's general ones. This genome's genes are matched to them by orthology.

## Reaction sequence 1 (genes listed for only part of it)
(1) Phenylacetic acid => Phenylacetyl-CoA. Reaction R02539. No gene is listed for this step.
(2) Phenylacetyl-CoA => 2-(1,2-Epoxy-1,2-dihydrophenyl)acetyl-CoA. Phenylacetyl-CoA + Oxygen + NADPH + H+ <=> 2-(1,2-Epoxy-1,2-dihydrophenyl)acetyl-CoA + H2O + NADP+ (R09838, EC 1.14.13.149). Catalysed by ring-1,2-phenylacetyl-CoA epoxidase subunit PaaA: paaA (OG774_18035); ring-1,2-phenylacetyl-CoA epoxidase subunit PaaB: paaB (OG774_18040); ring-1,2-phenylacetyl-CoA epoxidase subunit PaaC: paaC (OG774_18045); ring-1,2-phenylacetyl-CoA epoxidase subunit PaaD: paaJ (OG774_18050); ring-1,2-phenylacetyl-CoA epoxidase subunit PaaE: paaK (OG774_18055).
(3) 2-(1,2-Epoxy-1,2-dihydrophenyl)acetyl-CoA <=> 2-Oxepin-2(3H)-ylideneacetyl-CoA (R09837, EC 5.3.3.18). Catalysed by 2-(1,2-epoxy-1,2-dihydrophenyl)acetyl-CoA isomerase: OG774_16875, OG774_18000.
(4) 2-Oxepin-2(3H)-ylideneacetyl-CoA => 3-Oxo-5,6-dehydrosuberyl-CoA semialdehyde. 2-Oxepin-2(3H)-ylideneacetyl-CoA + H2O <=> 3-Oxo-5,6-dehydrosuberyl-CoA semialdehyde (R09836, EC 3.3.2.12). Catalysed by oxepin-CoA hydrolase / 3-oxo-5,6-dehydrosuberyl-CoA semialdehyde dehydrogenase: paaZ (OG774_18060).
(5) 3-Oxo-5,6-dehydrosuberyl-CoA semialdehyde => 3-Oxo-5,6-dehydrosuberyl-CoA. 3-Oxo-5,6-dehydrosuberyl-CoA semialdehyde + NADP+ + H2O <=> 3-Oxo-5,6-dehydrosuberyl-CoA + NADPH + H+ (R09820, EC 1.2.1.91). Catalysed by oxepin-CoA hydrolase / 3-oxo-5,6-dehydrosuberyl-CoA semialdehyde dehydrogenase: paaZ.
(6) 3-Oxo-5,6-dehydrosuberyl-CoA => 5-Carboxy-2-pentenoyl-CoA. 3-Oxo-5,6-dehydrosuberyl-CoA + CoA <=> 5-Carboxy-2-pentenoyl-CoA + Acetyl-CoA (R09839, EC 2.3.1.223). Catalysed by 2-(1,2-epoxy-1,2-dihydrophenyl)acetyl-CoA isomerase: OG774_16875, OG774_18000.
(7) 5-Carboxy-2-pentenoyl-CoA => (3S)-3-Hydroxyadipyl-CoA. 5-Carboxy-2-pentenoyl-CoA + H2O <=> (3S)-3-Hydroxyadipyl-CoA (R06942, EC 4.2.1.17). Catalysed by enoyl-CoA hydratase: OG774_11580, OG774_24190.
(8) (3S)-3-Hydroxyadipyl-CoA => 3-Oxoadipyl-CoA. (3S)-3-Hydroxyadipyl-CoA + NAD+ <=> 3-Oxoadipyl-CoA + NADH + H+ (R06941, EC 1.1.1.157). Catalysed by 3-hydroxybutyryl-CoA dehydrogenase: OG774_08165, OG774_11705.
(9) 3-Oxoadipyl-CoA => Succinyl-CoA. Reaction R00829. No gene is listed for this step.

## Reaction sequence 2 (genes listed for only part of it)
(1) trans-Cinnamate => cis-3-(3-Carboxyethenyl)-3,5-cyclohexadiene-1,2-diol. trans-Cinnamate + Oxygen + NADH + H+ <=> cis-3-(3-Carboxyethenyl)-3,5-cyclohexadiene-1,2-diol + NAD+ (R06783, EC 1.14.12.19). Catalysed by 3-phenylpropionate/trans-cinnamate dioxygenase ferredoxin reductase component: OG774_23030.
(2) cis-3-(3-Carboxyethenyl)-3,5-cyclohexadiene-1,2-diol => trans-2,3-Dihydroxycinnamate. Reaction R06785. No gene is listed for this step.
(3) From the substrate of step 1: trans-Cinnamate => trans-3-Hydroxycinnamate. Reaction R06781. No gene is listed for this step.
(4) trans-3-Hydroxycinnamate => trans-2,3-Dihydroxycinnamate. trans-3-Hydroxycinnamate + Oxygen + NADH + H+ <=> trans-2,3-Dihydroxycinnamate + H2O + NAD+ (R06787, EC 1.14.13.127). Catalysed by 3-(3-hydroxy-phenyl)propionate hydroxylase: OG774_24975.
(5) trans-2,3-Dihydroxycinnamate => 2-Hydroxy-6-ketononatrienedioate. Reaction R06788. No gene is listed for this step.
(6) 2-Hydroxy-6-ketononatrienedioate => 2-Hydroxy-2,4-pentadienoate. Reaction R06789. No gene is listed for this step.
(7) 2-Hydroxy-2,4-pentadienoate => 4-Hydroxy-2-oxopentanoate. 2-Hydroxy-2,4-pentadienoate + H2O <=> 4-Hydroxy-2-oxopentanoate (R02601, EC 4.2.1.80). Catalysed by 2-keto-4-pentenoate hydratase: OG774_08015.
(8) 4-Hydroxy-2-oxopentanoate => Acetaldehyde. Acetaldehyde + Pyruvate <=> 4-Hydroxy-2-oxopentanoate (R00750, EC 4.1.3.39). Catalysed by 4-hydroxy 2-oxovalerate aldolase: dmpG (OG774_07875).
(9) Acetaldehyde <=> Acetyl-CoA. Acetaldehyde + CoA + NAD+ <=> Acetyl-CoA + NADH + H+ (R00228, EC 1.2.1.10). Catalysed by acetaldehyde dehydrogenase: OG774_07870.

## Further reactions
- 3-(3-Hydroxyphenyl)propanoic acid => 3-(2,3-Dihydroxyphenyl)propanoate. 3-(3-Hydroxyphenyl)propanoic acid + Oxygen + NADH + H+ <=> 3-(2,3-Dihydroxyphenyl)propanoate + H2O + NAD+ (R06786, EC 1.14.13.127). Catalysed by 3-(3-hydroxy-phenyl)propionate hydroxylase: OG774_24975.
- Phenylpropanoate => cis-3-(Carboxy-ethyl)-3,5-cyclo-hexadiene-1,2-diol. Phenylpropanoate + Oxygen + NADH + H+ <=> cis-3-(Carboxy-ethyl)-3,5-cyclo-hexadiene-1,2-diol + NAD+ (R06782, EC 1.14.12.19). Catalysed by 3-phenylpropionate/trans-cinnamate dioxygenase ferredoxin reductase component: OG774_23030.
- Phenylacetyl-CoA => Phenylacetic acid. Phenylacetyl-CoA + H2O <=> Phenylacetic acid + CoA (R09840, EC 3.1.2.-). Catalysed by acyl-CoA thioesterase: paaI (OG774_18065).
- Phenylpyruvate <=> L-Phenylalanine. L-Phenylalanine + 2-Oxoglutarate <=> Phenylpyruvate + L-Glutamate (R00694, EC 2.6.1.1, 2.6.1.9). Catalysed by aspartate aminotransferase: OG774_24480; histidinol-phosphate aminotransferase: OG774_06405, cobC (OG774_18970), hisC (OG774_19135).
- D-Phenylalanine => Phenylpyruvate. D-Phenylalanine + H2O + Quinone <=> Phenylpyruvate + Ammonia + Hydroquinone (R01374, EC 1.4.5.1). Catalysed by D-amino-acid dehydrogenase: OG774_01845.
- 2-Phenylacetamide => Phenylacetic acid. 2-Phenylacetamide + H2O <=> Phenylacetic acid + Ammonia (R02540, EC 3.5.1.4). Catalysed by amidase: OG774_00070, OG774_08370, OG774_18155, OG774_19365, OG774_20325.
- L-Phenylalanine => 2-Phenylacetamide. L-Phenylalanine + Oxygen <=> 2-Phenylacetamide + CO2 (R00698, EC 1.11.1.21). Catalysed by catalase-peroxidase: katG (OG774_13975).
- Phenethylamine <=> Phenylacetaldehyde. Phenethylamine + Oxygen + H2O <=> Phenylacetaldehyde + Ammonia + Hydrogen peroxide (R02613, EC 1.4.3.21). Catalysed by primary-amine oxidase: OG774_25085.

This pathway is Phenylalanine metabolism - Actinomycetospora sp. NBC_00405.
KEGG pathway acty00360
Class: Metabolism > Amino acid metabolism
